EMBL GEMs Brevundimonas vesicularis FDAARGOS 289: Arginine and proline metabolism
Organism: Brevundimonas vesicularis FDAARGOS 289
30 reactions and 23 genes.
The model file names no subsystems; reactions are grouped by the subsystem or pathway that their identifiers have in BiGG, VMH, KEGG or MetaCyc, so a group may be only a fragment of its pathway.

reaction | equation | compartment | EC | gene rule | PMID
ACODA: Acetylornithine deacetylase | N2-Acetyl-L-ornithine + H2O → Acetate + Ornithine | cytosol | 3.5.1.16 | CEP68_RS19585 [WP_066626139_1] | -
OCBT: Ornithine carbamoyltransferase | Carbamoyl phosphate + Ornithine ⇌ L-Citrulline + H+ + Phosphate | cytosol | 2.1.3.3 | argF [WP_066627502_1] | -
ARGSS: Argininosuccinate synthase | L-Aspartate + ATP + L-Citrulline → AMP + N(omega)-(L-Arginino)succinate + H+ + Diphosphate | cytosol | 6.3.4.5 | CEP68_RS26480 [WP_066625161_1] | -
ARGSL: Argininosuccinate lyase | N(omega)-(L-Arginino)succinate ⇌ L-Arginine + Fumarate | cytosol | 4.3.2.1 | WP_066628216.1 | -
AST: Arginine succinyltransferase | L-Arginine + Succinyl-CoA → CoA + H+ + N2-Succinyl-L-arginine | cytosol | 2.3.1.109 | CEP68_RS19590 [WP_066626142_1] | -
SADH: Succinylarginine dihydrolase | 2 H+ + 2 H2O + N2-Succinyl-L-arginine → CO2 + 2 Ammonium + N2-Succinyl-L-ornithine | cytosol | 3.5.3.23 | astB [WP_088582303_1] or CEP68_RS22680 [WP_088582411_1] | -
SOTA: Succinylornithine transaminase | 2-Oxoglutarate + N2-Succinyl-L-ornithine → L-Glutamate + N2-Succinyl-L-glutamate 5-semialdehyde | cytosol | 2.6.1.81 | astB [WP_088582303_1] or CEP68_RS22680 [WP_088582411_1] | -
ACGS: N-acetylglutamate synthase | Acetyl-CoA + L-Glutamate → N-Acetyl-L-glutamate + CoA + H+ | cytosol | 2.3.1.1 | CEP68_RS18095 [WP_066626675_1] or argJ [WP_066627219_1] | -
ACGK: Acetylglutamate kinase | N-Acetyl-L-glutamate + ATP → N-Acetyl-L-glutamyl 5-phosphate + ADP | cytosol | 2.7.2.8 | argB [WP_066629135_1] | -
AGPR: N-acetyl-g-glutamyl-phosphate reductase | N-Acetyl-L-glutamate 5-semialdehyde + NADP+ + Phosphate ⇌ N-Acetyl-L-glutamyl 5-phosphate + H+ + NADPH | cytosol | 1.2.1.38 | argC [WP_066627763_1] | -
ACOTA: Acetylornithine transaminase | N2-Acetyl-L-ornithine + 2-Oxoglutarate ⇌ N-Acetyl-L-glutamate 5-semialdehyde + L-Glutamate | cytosol | 2.6.1.11 | CEP68_RS22680 [WP_088582411_1] | -
NACODA: N-acetylornithine deacetylase | N-Acetyl-L-glutamate 5-semialdehyde + H2O → Acetate + L-Glutamate 5-semialdehyde | cytosol | - | CEP68_RS19585 [WP_066626139_1] | -
G5SADs: L-glutamate 5-semialdehyde dehydratase (spontaneous) | L-Glutamate 5-semialdehyde → 1-Pyrroline-5-carboxylate + H+ + H2O | cytosol | - | none (spontaneous) | -
P5CD: 1-pyrroline-5-carboxylate dehydrogenase | 1-Pyrroline-5-carboxylate + 2 H2O + NAD+ → L-Glutamate + H+ + NADH | cytosol | 1.5.1.12 | putA [WP_088582587_1] | -
GLU5K: Glutamate 5-kinase | ATP + L-Glutamate → ADP + L-Glutamate 5-phosphate | cytosol | 2.7.2.11 | proB [WP_066626844_1] | -
G5SD: Glutamate-5-semialdehyde dehydrogenase | L-Glutamate 5-phosphate + H+ + NADPH → L-Glutamate 5-semialdehyde + NADP+ + Phosphate | cytosol | 1.2.1.41 | CEP68_RS28295 [WP_066626842_1] | -
P5CR: Pyrroline-5-carboxylate reductase | 1-Pyrroline-5-carboxylate + 2 H+ + NADPH → NADP+ + L-Proline | cytosol | 1.5.1.2 | WP_066626395.1 | -
PROD2: Proline dehydrogenase | FAD + L-Proline → 1-Pyrroline-5-carboxylate + FADH2 + H+ | cytosol | 1.5.99.8 | putA [WP_088582587_1] | -
P5CRx: Pyrroline-5-carboxylate reductase(nadh) | 1-Pyrroline-5-carboxylate + 2 H+ + NADH → NAD+ + L-Proline | cytosol | 1.5.99.8 | WP_066626395.1 | -
SGSAD: Succinylglutamic semialdehyde dehydrogenase | H2O + NAD+ + N2-Succinyl-L-glutamate 5-semialdehyde → 2 H+ + NADH + N2-Succinyl-L-glutamate | cytosol | 1.2.1.71 | astD [WP_088582302_1] | -
SGDS: Succinylglutamate desuccinylase | H2O + N2-Succinyl-L-glutamate → L-Glutamate + Succinate | cytosol | 3.5.1.96 | - | -
ORNDC: Ornithine Decarboxylase | H+ + Ornithine → CO2 + Putrescine | cytosol | 4.1.1.17 | CEP68_RS27120 [WP_066629285_1] | -
PTRCTA: Putrescine Transaminase | 2-Oxoglutarate + Putrescine → 4-Aminobutanal + L-Glutamate | cytosol | 2.6.1.82 | - | -
ABUTD: Aminobutyraldehyde dehydrogenase | 4-Aminobutanal + H2O + NAD+ → 4-Aminobutanoate + 2 H+ + NADH | cytosol | 1.2.1.3 | CEP68_RS21905 [WP_088582371_1] | -
ABTA: 4-aminobutyrate transaminase | 4-Aminobutanoate + 2-Oxoglutarate → L-Glutamate + Succinic semialdehyde | cytosol | 2.6.1.19 | CEP68_RS22680 [WP_088582411_1] | -
SSALx: Succinate-semialdehyde dehydrogenase (NAD) | H2O + NAD+ + Succinic semialdehyde → 2 H+ + NADH + Succinate | cytosol | 1.2.1.24 | CEP68_RS26960 [WP_066625363_1] or CEP68_RS23800 [WP_066629049_1] | -
SSALy: Succinate-semialdehyde dehydrogenase (NADP) | H2O + NADP+ + Succinic semialdehyde → 2 H+ + NADPH + Succinate | cytosol | 1.2.1.79 | CEP68_RS26960 [WP_066625363_1] or CEP68_RS23800 [WP_066629049_1] | -
CBPS: Carbamoyl-phosphate synthase (glutamine-hydrolysing) | 2 ATP + L-Glutamine + H2O + Bicarbonate → 2 ADP + Carbamoyl phosphate + L-Glutamate + 2 H+ + Phosphate | cytosol | 6.3.5.5 | carB [WP_066623526_1] or carA [WP_066626847_1] or (carB [WP_066623526_1] and carA [WP_066626847_1]) | -
GSPMDA: Glutathionylspermidine amidase | Glutathionylspermidine + H2O → Reduced glutathione + Spermidine | cytosol | 3.5.1.-, 3.5.1.78 | CEP68_RS21345 [WP_066623700_1] | -
GSPMDS: Glutathionylspermidine synthetase | ATP + Reduced glutathione + Spermidine → ADP + Glutathionylspermidine + H+ + Phosphate | cytosol | 6.3.1.8, 6.3.1.9 | CEP68_RS21345 [WP_066623700_1] | -

Genes: CEP68_RS22680, CEP68_RS21905, argB, CEP68_RS18095, argJ, CEP68_RS19585, argC, WP_066628216.1, CEP68_RS26480, CEP68_RS19590, carB, carA, CEP68_RS28295, proB, CEP68_RS21345, argF, CEP68_RS27120, putA, WP_066626395.1, astB, astD, CEP68_RS26960, CEP68_RS23800